One subsystem of Lelliottia_amnigena_S13_bc13_testmultiplegenomes (TheMEMOLab/SalmonMicrobialGenomeAtlas_SMGA), a genome-scale metabolic model of Lelliottia amnigena: 22 reactions and 11 genes.

1. 2-acyl-glycerophospho-ethanolamine acyltransferase (n-C18:1)
   2-Acyl-sn-glycero-3-phosphoethanolamine (n-C18:1) + ATP + octadecenoate (n-C18:1) => AMP + phosphatidylethanolamine (dioctadec-11-enoyl, n-C18:1) + Diphosphate  (cytosol)
   Genes: Lelliottia_amnigena_S13_bc13__testmultiplegenomes.RAST.CDS.4912 or Lelliottia_amnigena_S13_bc13__testmultiplegenomes.RAST.CDS.4912

2. 2-acyl-glycerophospho-glycerol acyltransferase (n-C16:1)
   2-Acyl-sn-glycero-3-phosphoglycerol (n-C16:1) + ATP + Hexadecenoate (n-C16:1) => AMP + Phosphatidylglycerol (dihexadec-9-enoyl, n-C16:1) + Diphosphate  (cytosol)
   Genes: Lelliottia_amnigena_S13_bc13__testmultiplegenomes.RAST.CDS.4912 or Lelliottia_amnigena_S13_bc13__testmultiplegenomes.RAST.CDS.4912

3. 2-acyl-glycerophospho-glycerol acyltransferase (n-C18:1)
   2-Acyl-sn-glycero-3-phosphoglycerol (n-C18:1) + ATP + octadecenoate (n-C18:1) => AMP + Phosphatidylglycerol (dioctadec-11-enoyl, n-C18:1) + Diphosphate  (cytosol)
   Genes: Lelliottia_amnigena_S13_bc13__testmultiplegenomes.RAST.CDS.4912 or Lelliottia_amnigena_S13_bc13__testmultiplegenomes.RAST.CDS.4912

4. acetyl-CoA C-acyltransferase (butanoyl-CoA) (r), EC 2.3.1.16, 2.3.1.9
   Acetyl-CoA + Butanoyl-CoA <=> 3-Oxohexanoyl-CoA + CoA  (cytosol)
   Genes: (Lelliottia_amnigena_S13_bc13__testmultiplegenomes.RAST.CDS.4111 or Lelliottia_amnigena_S13_bc13__testmultiplegenomes.RAST.CDS.197 or Lelliottia_amnigena_S13_bc13__testmultiplegenomes.RAST.CDS.198) or Lelliottia_amnigena_S13_bc13__testmultiplegenomes.RAST.CDS.4883

5. acetyl-CoA C-acyltransferase (hexanoyl-CoA) (r), EC 2.3.1.9
   Acetyl-CoA + Hexanoyl-CoA (n-C6:0CoA) <=> 3-Oxooctanoyl-CoA + CoA  (cytosol)
   Genes: Lelliottia_amnigena_S13_bc13__testmultiplegenomes.RAST.CDS.4111 or Lelliottia_amnigena_S13_bc13__testmultiplegenomes.RAST.CDS.197 or Lelliottia_amnigena_S13_bc13__testmultiplegenomes.RAST.CDS.198

6. acetyl-CoA C-acyltransferase (octanoyl-CoA) (r), EC 2.3.1.16, 2.3.1.9
   Acetyl-CoA + Octanoyl-CoA (n-C8:0CoA) <=> 3-Oxodecanoyl-CoA + CoA  (cytosol)
   Genes: (Lelliottia_amnigena_S13_bc13__testmultiplegenomes.RAST.CDS.4111 or Lelliottia_amnigena_S13_bc13__testmultiplegenomes.RAST.CDS.198 or Lelliottia_amnigena_S13_bc13__testmultiplegenomes.RAST.CDS.197) or (Lelliottia_amnigena_S13_bc13__testmultiplegenomes.RAST.CDS.197 or Lelliottia_amnigena_S13_bc13__testmultiplegenomes.RAST.CDS.198 or Lelliottia_amnigena_S13_bc13__testmultiplegenomes.RAST.CDS.4111)

7. acetyl-CoA C-acyltransferase (decanoyl-CoA) (r), EC 2.3.1.9
   Acetyl-CoA + Decanoyl-CoA (n-C10:0CoA) <=> 3-Oxododecanoyl-CoA + CoA  (cytosol)
   Genes: (Lelliottia_amnigena_S13_bc13__testmultiplegenomes.RAST.CDS.4111 or Lelliottia_amnigena_S13_bc13__testmultiplegenomes.RAST.CDS.198 or Lelliottia_amnigena_S13_bc13__testmultiplegenomes.RAST.CDS.197) or (Lelliottia_amnigena_S13_bc13__testmultiplegenomes.RAST.CDS.4111 or Lelliottia_amnigena_S13_bc13__testmultiplegenomes.RAST.CDS.197 or Lelliottia_amnigena_S13_bc13__testmultiplegenomes.RAST.CDS.198)

8. acetyl-CoA C-acyltransferase (dodecanoyl-CoA) (r), EC 2.3.1.16, 2.3.1.9
   Acetyl-CoA + Dodecanoyl-CoA (n-C12:0CoA) <=> 3-Oxotetradecanoyl-CoA + CoA  (cytosol)
   Genes: (Lelliottia_amnigena_S13_bc13__testmultiplegenomes.RAST.CDS.4111 or Lelliottia_amnigena_S13_bc13__testmultiplegenomes.RAST.CDS.197 or Lelliottia_amnigena_S13_bc13__testmultiplegenomes.RAST.CDS.198) or (Lelliottia_amnigena_S13_bc13__testmultiplegenomes.RAST.CDS.197 or Lelliottia_amnigena_S13_bc13__testmultiplegenomes.RAST.CDS.198 or Lelliottia_amnigena_S13_bc13__testmultiplegenomes.RAST.CDS.4111)

9. acetyl-CoA C-acyltransferase (tetradecanoyl-CoA) (r), EC 2.3.1.155, 2.3.1.16, 2.3.1.9
   Acetyl-CoA + Tetradecanoyl-CoA (n-C14:0CoA) <=> 3-oxopalmitoyl-CoA(4-) + CoA  (cytosol)
   Genes: Lelliottia_amnigena_S13_bc13__testmultiplegenomes.RAST.CDS.198 or Lelliottia_amnigena_S13_bc13__testmultiplegenomes.RAST.CDS.197 or Lelliottia_amnigena_S13_bc13__testmultiplegenomes.RAST.CDS.4111

10. Acetyl Coenzyme A Carboxylase, EC 6.4.1.2
   Acetyl-CoA + ATP + Bicarbonate => ADP + H+ + Malonyl-CoA + phosphate  (cytosol)
   Genes: Lelliottia_amnigena_S13_bc13__testmultiplegenomes.RAST.CDS.3020 or Lelliottia_amnigena_S13_bc13__testmultiplegenomes.RAST.CDS.220

11. Malonyl Coenzyme A-Acp Transacylase, EC 2.3.1.-, 2.3.1.0, 2.3.1.39
   acyl carrier protein + Malonyl-CoA <=> CoA + Malonyl-[acyl-carrier protein]  (cytosol)
   Genes: Lelliottia_amnigena_S13_bc13__testmultiplegenomes.RAST.CDS.2080 or (Lelliottia_amnigena_S13_bc13__testmultiplegenomes.RAST.CDS.4327 or Lelliottia_amnigena_S13_bc13__testmultiplegenomes.RAST.CDS.2082)

12. Acetyl Coenzyme A Acp Transacylase, EC 2.3.1.-, 2.3.1.179, 2.3.1.180
   acyl carrier protein + Acetyl-CoA <=> Acetyl-ACP + CoA  (cytosol)
   Genes: Lelliottia_amnigena_S13_bc13__testmultiplegenomes.RAST.CDS.2080

13. fatty-acid-CoA thioesterase (dodecanoate), EC 3.1.2.2
   Dodecanoyl-CoA (n-C12:0CoA) + H2O => CoA + laurate + H+  (cytosol)
   Genes: Lelliottia_amnigena_S13_bc13__testmultiplegenomes.RAST.CDS.2838

14. fatty-acid-CoA thioesterase (tetradecenoate)
   H2O + Tetradecenoyl-CoA (n-C14:1CoA) => CoA + H+ + tetradecenoate (n-C14:1)  (cytosol)
   Genes: Lelliottia_amnigena_S13_bc13__testmultiplegenomes.RAST.CDS.2838

15. 2-acyl-glycerophospho-ethanolamine acyltransferase (n-C14:1)
   2-Acyl-sn-glycero-3-phosphoethanolamine (n-C14:1) + ATP + tetradecenoate (n-C14:1) => AMP + phosphatidylethanolamine (ditetradec-7-enoyl, n-C14:1) + Diphosphate  (cytosol)
   Genes: Lelliottia_amnigena_S13_bc13__testmultiplegenomes.RAST.CDS.4912 or Lelliottia_amnigena_S13_bc13__testmultiplegenomes.RAST.CDS.4912

16. fatty-acid-CoA thioesterase (hexadecanoate), EC 3.1.2.2, 3.1.2.22
   H2O + Palmitoyl-CoA (n-C16:0CoA) => CoA + H+ + Hexadecanoate (n-C16:0)  (cytosol)
   Genes: Lelliottia_amnigena_S13_bc13__testmultiplegenomes.RAST.CDS.2838

17. 2-acyl-glycerophospho-ethanolamine acyltransferase (n-C16:0), EC 2.3.1.40
   2-Acyl-sn-glycero-3-phosphoethanolamine (n-C16:0) + ATP + Hexadecanoate (n-C16:0) => AMP + phosphatidylethanolamine (dihexadecanoyl, n-C16:0) + Diphosphate  (cytosol)
   Genes: Lelliottia_amnigena_S13_bc13__testmultiplegenomes.RAST.CDS.4912 or Lelliottia_amnigena_S13_bc13__testmultiplegenomes.RAST.CDS.4912

18. 2-acyl-glycerophospho-glycerol acyltransferase (n-C16:0)
   2-Acyl-sn-glycero-3-phosphoglycerol (n-C16:0) + ATP + Hexadecanoate (n-C16:0) => AMP + Phosphatidylglycerol (dihexadecanoyl, n-C16:0) + Diphosphate  (cytosol)
   Genes: Lelliottia_amnigena_S13_bc13__testmultiplegenomes.RAST.CDS.4912 or Lelliottia_amnigena_S13_bc13__testmultiplegenomes.RAST.CDS.4912

19. fatty-acid-CoA thioesterase (octadecanoate), EC 3.1.2.2
   H2O + Stearoyl-CoA (n-C18:0CoA) => CoA + H+ + octadecanoate (n-C18:0)  (cytosol)
   Genes: Lelliottia_amnigena_S13_bc13__testmultiplegenomes.RAST.CDS.2838

20. 2-acyl-glycerophospho-ethanolamine acyltransferase (n-C18:0), EC 2.3.1.40
   2-Acyl-sn-glycero-3-phosphoethanolamine (n-C18:0) + ATP + octadecanoate (n-C18:0) => AMP + phosphatidylethanolamine (dioctadecanoyl, n-C18:0) + Diphosphate  (cytosol)
   Genes: Lelliottia_amnigena_S13_bc13__testmultiplegenomes.RAST.CDS.4912 or Lelliottia_amnigena_S13_bc13__testmultiplegenomes.RAST.CDS.4912

21. 2-acyl-glycerophospho-glycerol acyltransferase (n-C18:0)
   2-Acyl-sn-glycero-3-phosphoglycerol (n-C18:0) + ATP + octadecanoate (n-C18:0) => AMP + Phosphatidylglycerol (dioctadecanoyl, n-C18:0) + Diphosphate  (cytosol)
   Genes: Lelliottia_amnigena_S13_bc13__testmultiplegenomes.RAST.CDS.4912 or Lelliottia_amnigena_S13_bc13__testmultiplegenomes.RAST.CDS.4912

22. fatty-acid-CoA thioesterase (tetradecanoate)
   H2O + Tetradecanoyl-CoA (n-C14:0CoA) => CoA + H+ + tetradecanoate (n-C14:0)  (cytosol)
   Genes: Lelliottia_amnigena_S13_bc13__testmultiplegenomes.RAST.CDS.2838

Subsystem: Fatty acid oxidation